Organism: Vigna angularis

Inferred computationally, by protein orthology, from the curated rice pathway; names of forms and residue numbers follow that pathway's proteins.

Steps in order:

Reaction 1: GA12+O2+alpha-ketoglutarate->GA15+CO2+succinate
GA12 + O2 + 2OG → GA15 + CO2 + SUCCA
Compartment: cytosol
Where:
  GA12 = gibberellin A12
  2OG = 2-oxoglutarate(2-)
  GA15 = gibberellin A15 (diacid form)
  SUCCA = succinate(2-)
Followed by: step 2

Reaction 2: GA15+alpha-ketoglutarate+O2->GA24+succinate+CO2+H2O
GA15 + 2OG + O2 → GA24 + SUCCA + CO2 + H2O
Compartment: cytosol
Catalyst: gibberellin 20-oxidase, 2-oxoglutarate-dependent dioxygenase activity (EC 1.14.11)
Where:
  GA24 = gibberellin A24
  gibberellin 20-oxidase = any of Homologues of gibberellin 2-beta-dioxygenase 7 (LOC_OS07G01340.1), Homologues of oxidoreductase (LOC_OS01G09300.1)
  Homologues of gibberellin 2-beta-dioxygenase 7 (LOC_OS07G01340.1) = any of LOC108333577, LOC108332851, LR48_Vigan303s002900
  Homologues of oxidoreductase (LOC_OS01G09300.1) = any of LOC108343947, LOC108345534
Followed by: step 4, step 3

Reaction 3: GA24+O2+alpha-ketoglutarate->GA9+CO2+succinate
GA24 + O2 + 2OG → GA9 + CO2 + SUCCA
Compartment: cytosol
Where:
  GA9 = gibberellin A9

Reaction 4: GA24+O2+alpha-ketoglutarate->GA25+CO2+succinate
GA24 + O2 + 2OG → GA25 + CO2 + SUCCA
Compartment: cytosol
Where:
  GA25 = gibberellin A25

Participating genes (5): LOC108332851, LOC108333577, LOC108343947, LOC108345534, LR48_Vigan303s002900

These steps make up the pathway: Gibberellin biosynthesis I (non C-3, non C-13 hydroxylation)
Plant Reactome R-VAN-1119625; GO: gibberellin biosynthetic process (GO:0009686)

Part of: Hormone signaling, transport, and metabolism